A KEGG organism pathway
Organism: Dolosigranulum pigrum (Prokaryotes > Bacteria > Bacilli > Dolosigranulum)
Genes are placed on KEGG's reference pathway by orthology. The organism may not use every step.

Reaction sequence 1
1) Tetrahydrofolate <=> 5,10-Methylenetetrahydrofolate. 5,10-Methylenetetrahydrofolate + Glycine + H2O <=> Tetrahydrofolate + L-Serine (R00945, EC 2.1.2.1). Catalysed by glycine hydroxymethyltransferase: FNV33_05730.
2) 5,10-Methylenetetrahydrofolate <=> 5,10-Methenyltetrahydrofolate. 5,10-Methylenetetrahydrofolate + NADP+ <=> 5,10-Methenyltetrahydrofolate + NADPH (R01220, EC 1.5.1.5). Catalysed by methylenetetrahydrofolate dehydrogenase (NADP+) / methenyltetrahydrofolate cyclohydrolase: FNV33_00530.
3) 5,10-Methenyltetrahydrofolate <=> 10-Formyltetrahydrofolate. 5,10-Methenyltetrahydrofolate + H2O <=> 10-Formyltetrahydrofolate + H+ (R01655, EC 3.5.4.9). Catalysed by methylenetetrahydrofolate dehydrogenase (NADP+) / methenyltetrahydrofolate cyclohydrolase: FNV33_00530; methenyltetrahydrofolate cyclohydrolase: FNV33_00540.
4) 10-Formyltetrahydrofolate <=> Tetrahydrofolate. Tetrahydrofolate + Formate + ATP <=> ADP + Orthophosphate + 10-Formyltetrahydrofolate (R00943, EC 6.3.4.3). Catalysed by formate--tetrahydrofolate ligase: FNV33_00525.

Further reactions
  L-Methionine => S-Adenosyl-L-methionine. Orthophosphate + Diphosphate + S-Adenosyl-L-methionine <=> ATP + L-Methionine + H2O (R00177, EC 2.5.1.6). Catalysed by S-adenosylmethionine synthetase: FNV33_03375.
  Tetrahydrofolate <=> 5,10-Methylenetetrahydrofolate. [Protein]-S8-aminomethyldihydrolipoyllysine + Tetrahydrofolate <=> Dihydrolipoylprotein + 5,10-Methylenetetrahydrofolate + Ammonia (R04125, EC 2.1.2.10). Catalysed by glycine cleavage system T protein (aminomethyltransferase): gcvT (FNV33_04370).
  5,10-Methylenetetrahydrofolate <=> Dihydrofolate. dUMP + 5,10-Methylenetetrahydrofolate <=> Dihydrofolate + dTMP (R02101, EC 2.1.1.45). Catalysed by thymidylate synthase: FNV33_04500.
  Dihydrofolate <=> Tetrahydrofolate. Tetrahydrofolate + NAD+ <=> Dihydrofolate + NADH + H+ (R00936, EC 1.5.1.3). Catalysed by dihydrofolate reductase: FNV33_04505.
  Dihydrofolate <=> Tetrahydrofolate. Tetrahydrofolate + NADP+ <=> Dihydrofolate + NADPH + H+ (R00939, EC 1.5.1.3). Catalysed by dihydrofolate reductase: FNV33_04505.
  5,10-Methylenetetrahydrofolate => 5-Methyltetrahydrofolate. 5-Methyltetrahydrofolate + NAD+ <=> 5,10-Methylenetetrahydrofolate + NADH + H+ (R07168, EC 1.5.1.54). Catalysed by methylenetetrahydrofolate reductase (NADH): metF (FNV33_02515).
  5,10-Methenyltetrahydrofolate => Folinic acid. Folinic acid <=> 5,10-Methenyltetrahydrofolate + H2O (R02300, EC 2.1.2.10). Catalysed by glycine cleavage system T protein (aminomethyltransferase): gcvT.
  Folinic acid => 5,10-Methenyltetrahydrofolate. ATP + Folinic acid + H+ <=> ADP + Orthophosphate + 5,10-Methenyltetrahydrofolate (R02301, EC 6.3.3.2). Catalysed by 5-formyltetrahydrofolate cyclo-ligase: FNV33_00535.
  Folate => Tetrahydrofolate. Tetrahydrofolate + 2 NAD+ <=> Folate + 2 NADH + 2 H+ (R00937, EC 1.5.1.3). Catalysed by dihydrofolate reductase: FNV33_04505.
  Folate => Tetrahydrofolate. Tetrahydrofolate + 2 NADP+ <=> Folate + 2 NADPH + 2 H+ (R00940, EC 1.5.1.3). Catalysed by dihydrofolate reductase: FNV33_04505.
  Folate <=> Dihydrofolate. Dihydrofolate + NAD+ <=> Folate + NADH + H+ (R02235, EC 1.5.1.3). Catalysed by dihydrofolate reductase: FNV33_04505.
  Folate <=> Dihydrofolate. Dihydrofolate + NADP+ <=> Folate + NADPH + H+ (R02236, EC 1.5.1.3). Catalysed by dihydrofolate reductase: FNV33_04505.

Other genes on the map
  FNV33_04380: aminomethyl-transferring glycine dehydrogenase subunit GcvPA [K00282; EC 1.4.4.2]
  FNV33_04385: glycine dehydrogenase subunit 2 [K00283; EC 1.4.4.2]
  lpdA (FNV33_06515): dihydrolipoyl dehydrogenase [K00382; EC 1.8.1.4]
  gcvH (FNV33_04375): glycine cleavage system protein GcvH [K02437]
  FNV33_07450: glycine cleavage system protein H [K02437]

This pathway is One carbon pool by folate - Dolosigranulum pigrum.
KEGG pathway dpm00670
Class: Metabolism > Metabolism of cofactors and vitamins

Modules complete in this genome
  C1-unit interconversion, prokaryotes (M00140)
  Glycine cleavage system (M00621)
